Pathway: Porphyrin metabolism - Pristimantibacillus lignocellulolyticus
KEGG pathway plig00860
Organism: Pristimantibacillus lignocellulolyticus (Prokaryotes > Bacteria > Bacilli > Pristimantibacillus)
Genes are placed on KEGG's reference pathway by orthology. The organism may not use every step.
Class: Metabolism > Metabolism of cofactors and vitamins

Heme biosynthesis, bacteria, glutamyl-tRNA => coproporphyrin III => heme (module M00926, complete in this genome):
Step 1: L-Glutamyl-tRNA(Glu) => (S)-4-Amino-5-oxopentanoate. L-Glutamyl-tRNA(Glu) + NADPH + H+ <=> (S)-4-Amino-5-oxopentanoate + tRNA(Glu) + NADP+ (R04109, EC 1.2.1.70). Catalysed by glutamyl-tRNA reductase: hemA (NAG76_13620).
Step 2: (S)-4-Amino-5-oxopentanoate => 5-Aminolevulinate. 5-Aminolevulinate <=> (S)-4-Amino-5-oxopentanoate (R02272, EC 5.4.3.8). Catalysed by glutamate-1-semialdehyde 2,1-aminomutase: NAG76_02515, hemL (NAG76_13650).
Step 3: 5-Aminolevulinate => Porphobilinogen. 2 5-Aminolevulinate <=> Porphobilinogen + 2 H2O (R00036, EC 4.2.1.24). Catalysed by porphobilinogen synthase: hemB (NAG76_13645).
Step 4: Porphobilinogen => Hydroxymethylbilane. 4 Porphobilinogen + H2O <=> Hydroxymethylbilane + 4 Ammonia (R00084, EC 2.5.1.61). Catalysed by hydroxymethylbilane synthase: hemC (NAG76_13635).
Step 5: Hydroxymethylbilane => Uroporphyrinogen III. Hydroxymethylbilane <=> Uroporphyrinogen III + H2O (R03165, EC 4.2.1.75). Catalysed by uroporphyrinogen III methyltransferase / synthase: cobA (NAG76_13640).
Step 6: Uroporphyrinogen III => Coproporphyrinogen III. Uroporphyrinogen III <=> Coproporphyrinogen III + 4 CO2 (R03197, EC 4.1.1.37). Catalysed by uroporphyrinogen decarboxylase: hemE (NAG76_21775).
Step 7: Coproporphyrinogen III => Coproporphyrin III. Coproporphyrinogen III + 3 Oxygen <=> Coproporphyrin III + 3 Hydrogen peroxide (R04178, EC 1.3.3.15). Catalysed by protoporphyrinogen/coproporphyrinogen III oxidase: hemG (NAG76_21765).
Step 8: Coproporphyrin III => Fe-coproporphyrin III. Fe-coproporphyrin III + 2 H+ <=> Coproporphyrin III + Fe2+ (R11329, EC 4.99.1.9). Catalysed by protoporphyrin/coproporphyrin ferrochelatase: hemH (NAG76_21770).
Step 9: Fe-coproporphyrin III => Heme. Fe-coproporphyrin III + 2 Hydrogen peroxide <=> Heme + 2 CO2 + 4 H2O (R11522, EC 1.3.98.5). Catalysed by hydrogen peroxide-dependent heme synthase: NAG76_00515.

Heme biosynthesis, plants and bacteria, glutamate => heme (module M00121, partly present):
Step 1: L-Glutamate => L-Glutamyl-tRNA(Glu). Reaction R05578. No gene is listed for this step.
Step 2: L-Glutamyl-tRNA(Glu) => (S)-4-Amino-5-oxopentanoate. Reaction R04109 (hemA), as in step 1 of module M00926.
Step 3: (S)-4-Amino-5-oxopentanoate => 5-Aminolevulinate. Reaction R02272 (NAG76_02515, hemL), as in step 2 of module M00926.
Step 4: 5-Aminolevulinate => Porphobilinogen. Reaction R00036 (hemB), as in step 3 of module M00926.
Step 5: Porphobilinogen => Hydroxymethylbilane. Reaction R00084 (hemC), as in step 4 of module M00926.
Step 6: Hydroxymethylbilane => Uroporphyrinogen III. Reaction R03165 (cobA), as in step 5 of module M00926.
Step 7: Uroporphyrinogen III => Coproporphyrinogen III. Reaction R03197 (hemE), as in step 6 of module M00926.
Step 8: Coproporphyrinogen III => Protoporphyrinogen IX. Reaction R03220 or R06895. No gene is listed for this step.
Step 9: Protoporphyrinogen IX => Protoporphyrin. Protoporphyrinogen IX + 3 Oxygen <=> Protoporphyrin + 3 Hydrogen peroxide (R03222, EC 1.3.3.4). Catalysed by protoporphyrinogen/coproporphyrinogen III oxidase: hemG.
Step 10: Protoporphyrin => Heme. Protoporphyrin + Fe2+ <=> Heme + 2 H+ (R00310, EC 4.98.1.1). Catalysed by protoporphyrin/coproporphyrin ferrochelatase: hemH.

Cobalamin biosynthesis, cobyrinate a,c-diamide => cobalamin (module M00122, partly present):
Step 1: Cob(II)yrinate a,c diamide => Adenosyl cobyrinate a,c diamide. 2 ATP + 2 Cob(II)yrinate a,c diamide + [Reduced NADPH---hemoprotein reductase] <=> 2 Triphosphate + 2 Adenosyl cobyrinate a,c diamide + [Oxidized NADPH---hemoprotein reductase] (R12184, EC 2.5.1.17). Catalysed by cob(I)alamin adenosyltransferase: NAG76_13240.
Step 2: Adenosyl cobyrinate a,c diamide => Adenosyl cobyrinate hexaamide. Reaction R05225. No gene is listed for this step.
Step 3: Adenosyl cobyrinate hexaamide => Adenosyl cobinamide. ATP + Adenosyl cobyrinate hexaamide + (R)-1-Aminopropan-2-ol <=> ADP + Orthophosphate + Adenosyl cobinamide (R07302, EC 6.3.1.10). Catalysed by adenosylcobinamide-phosphate synthase: cbiB (NAG76_17115).
Step 4: Adenosyl cobinamide => Adenosyl cobinamide phosphate. Adenosyl cobinamide + ATP <=> Adenosyl cobinamide phosphate + ADP (R05221, EC 2.7.1.156). Catalysed by adenosylcobinamide kinase / adenosylcobinamide-phosphate guanylyltransferase: cobU (NAG76_17110). Alternatively: Adenosyl cobinamide + GTP <=> Adenosyl cobinamide phosphate + GDP (R06558, EC 2.7.1.156). Catalysed by adenosylcobinamide kinase / adenosylcobinamide-phosphate guanylyltransferase: cobU.
- Alternative to steps 3-4: Adenosyl cobyrinate hexaamide => Adenosyl cobinamide phosphate. Adenosyl cobyrinate hexaamide + D-1-Aminopropan-2-ol O-phosphate + ATP <=> Adenosyl cobinamide phosphate + ADP + Orthophosphate (R06529, EC 6.3.1.10). Catalysed by adenosylcobinamide-phosphate synthase: cbiB.
Step 5: Adenosyl cobinamide phosphate => Adenosine-GDP-cobinamide. Adenosyl cobinamide phosphate + GTP <=> Adenosine-GDP-cobinamide + Diphosphate (R05222, EC 2.7.7.62). Catalysed by adenosylcobinamide kinase / adenosylcobinamide-phosphate guanylyltransferase: cobU.
Step 6: New starting compound: Dimethylbenzimidazole => N1-(5-Phospho-alpha-D-ribosyl)-5,6-dimethylbenzimidazole. Nicotinate D-ribonucleotide + Dimethylbenzimidazole <=> Nicotinate + N1-(5-Phospho-alpha-D-ribosyl)-5,6-dimethylbenzimidazole + H+ (R04148, EC 2.4.2.21). Catalysed by nicotinate-nucleotide--dimethylbenzimidazole phosphoribosyltransferase: cobT (NAG76_17105).
Step 7: N1-(5-Phospho-alpha-D-ribosyl)-5,6-dimethylbenzimidazole => alpha-Ribazole. Reaction R04594. No gene is listed for this step.
Step 8: Adenosine-GDP-cobinamide + alpha-Ribazole => Cobamide coenzyme. Cobamide coenzyme + GMP <=> Adenosine-GDP-cobinamide + alpha-Ribazole (R05223, EC 2.7.8.26). Catalysed by adenosylcobinamide-GDP ribazoletransferase: cobS (NAG76_17120).

Siroheme biosynthesis, glutamyl-tRNA => siroheme (module M00846, partly present):
Step 1: L-Glutamyl-tRNA(Glu) => (S)-4-Amino-5-oxopentanoate. Reaction R04109 (hemA), as in step 1 of module M00926.
Step 2: (S)-4-Amino-5-oxopentanoate => 5-Aminolevulinate. Reaction R02272 (NAG76_02515, hemL), as in step 2 of module M00926.
Step 3: 5-Aminolevulinate => Porphobilinogen. Reaction R00036 (hemB), as in step 3 of module M00926.
Step 4: Porphobilinogen => Hydroxymethylbilane. Reaction R00084 (hemC), as in step 4 of module M00926.
Step 5: Hydroxymethylbilane => Uroporphyrinogen III. Reaction R03165 (cobA), as in step 5 of module M00926.
Step 6: Uroporphyrinogen III => Precorrin 2. 2 S-Adenosyl-L-methionine + Uroporphyrinogen III <=> 2 S-Adenosyl-L-homocysteine + Precorrin 2 (R03194, EC 2.1.1.107). Catalysed by uroporphyrinogen III methyltransferase / synthase: cobA.
Step 7: Precorrin 2 => Sirohydrochlorin. Precorrin 2 + NAD+ <=> Sirohydrochlorin + NADH + H+ (R03947, EC 1.3.1.76). Catalysed by precorrin-2 dehydrogenase: NAG76_13630.
Step 8: Sirohydrochlorin => Siroheme. Reaction R02864. No gene is listed for this step.

Further reactions:
- Cob(I)yrinate a,c diamide => Adenosyl cobyrinate a,c diamide. Cob(I)yrinate a,c diamide + ATP <=> Adenosyl cobyrinate a,c diamide + Triphosphate (R05220, EC 2.5.1.17). Catalysed by cob(I)alamin adenosyltransferase: NAG76_13240.
- Uroporphyrinogen I => Coproporphyrinogen I. Uroporphyrinogen I <=> Coproporphyrinogen I + 4 CO2 (R04972, EC 4.1.1.37). Catalysed by uroporphyrinogen decarboxylase: hemE.
- Bilirubin beta-diglucuronide => D-Urobilinogen. Bilirubin beta-diglucuronide + 2 H2O + 3 Reduced acceptor <=> D-Urobilinogen + 2 D-Glucuronate + 3 Acceptor (R04979, EC 3.2.1.31). Catalysed by beta-glucuronidase: uidA (NAG76_02775).
- Heme => Heme O. Heme + H2O + trans,trans-Farnesyl diphosphate <=> Heme O + Diphosphate (R07411, EC 2.5.1.141). Catalysed by heme o synthase: cyoE (NAG76_00810).
- Heme O => Heme A. Heme O + H2O + 2 Acceptor <=> Heme A + 2 Reduced acceptor (R07412, EC 1.17.99.9). Catalysed by heme a synthase: NAG76_00755, NAG76_17370.
- Heme => Biliverdin-IX-delta + Fe2+. Heme + 3 Reduced acceptor + 3 Oxygen <=> Biliverdin-IX-delta + CO + Fe2+ + 3 Acceptor + 3 H2O (R11816, EC 1.14.99.58). Catalysed by heme oxygenase (biliverdin-IX-beta and delta-forming): NAG76_04915.
- Heme => Biliverdin-IX-beta + Fe2+. Heme + 3 Reduced acceptor + 3 Oxygen <=> Biliverdin-IX-beta + CO + Fe2+ + 3 Acceptor + 3 H2O (R11817, EC 1.14.99.58). Catalysed by heme oxygenase (biliverdin-IX-beta and delta-forming): NAG76_04915.
- Cob(I)alamin => Cobamide coenzyme. ATP + Cob(I)alamin <=> Triphosphate + Cobamide coenzyme (R01492, EC 2.5.1.17). Catalysed by cob(I)alamin adenosyltransferase: NAG76_13240.
- L-Threonine O-3-phosphate => D-1-Aminopropan-2-ol O-phosphate. L-Threonine O-3-phosphate <=> D-1-Aminopropan-2-ol O-phosphate + CO2 (R06530, EC 4.1.1.81). Catalysed by threonine-phosphate decarboxylase: cobD (NAG76_17125).
- Cobinamide => Adenosyl cobinamide. ATP + Cobinamide <=> Triphosphate + Adenosyl cobinamide (R07268, EC 2.5.1.17). Catalysed by cob(I)alamin adenosyltransferase: NAG76_13240.

Modules complete in this genome:
- Heme biosynthesis, bacteria, glutamyl-tRNA => coproporphyrin III => heme (M00926)
